Path2Models BMID000000141080: Streptomycin biosynthesis
Organism: Picrophilus torridus (strain ATCC 700027 / DSM 9790 / JCM 10055 / NBRC 100828)
6 reactions and 8 genes.
The model assigns no subsystems; reactions are grouped by the KEGG pathway of their KEGG reaction, so a group may be only a fragment of its pathway. Arrows are two-way because the pipeline did not curate directions.

reaction | equation | compartment | EC | gene rule | PMID
MNXR2720_i: ATP:D-glucose 6-phosphotransferase | H(+) + beta-D-glucose 6-phosphate(2-) + ADP <=> ATP + D-glucopyranose | intracellular | 2.7.1.1, 2.7.1.2 | PTO1216 | -
MNXR19172_i: dTDP-6-deoxy-L-talose:NADP+ 4-oxidoreductase | H(+) + dTDP-4-dehydro-6-deoxy-L-mannose(2-) + NADPH <=> NADP(+) + dTDP-6-deoxy-beta-L-mannose | intracellular | 1.1.1.133, 1.1.1.134 | PTO0308 | -
MNXR20325_i: dTDP-4-dehydro-6-deoxy-D-glucose 3,5-epimerase | dTDP-4-dehydro-6-deoxy-L-mannose(2-) <=> dTDP-4-dehydro-6-deoxy-alpha-D-glucose | intracellular | 5.1.3.13 | PTO0308 or PTO0311 | -
MNXR5009_i: dTDPglucose 4,6-hydro-lyase | H2O + dTDP-4-dehydro-6-deoxy-alpha-D-glucose <=> dTDP-alpha-D-glucose | intracellular | 4.2.1.46 | PTO0310 or PTO0312 | -
MNXR31449_i: dTTP:alpha-D-glucose-1-phosphate thymidylyltransferase | H(+) + diphosphate(3-) + dTDP-alpha-D-glucose <=> H(+) + dTTP(3-) + alpha-D-glucose 1-phosphate(2-) | intracellular | 2.7.7.24, 2.7.7.33 | PTO0307 or PTO1079 | -
MNXR53829_i: alpha-D-Glucose 1-phosphate 1,6-phosphomutase | beta-D-glucose 6-phosphate(2-) <=> alpha-D-glucose 1-phosphate(2-) | intracellular | 5.4.2.2, 5.4.2.5 | PTO1166 | -